Glycogen biosynthesis in Arachidicoccus rhizosphaerae

Class: Glycan biosynthesis. Proteins placed by automatic annotation (unreviewed entries).

Member: starch synthase (EC 2.4.1.21). Genes: glgA (SAMN05192529_12232, A0A1H4BLA4)
  [(1->4)-alpha-D-glucosyl](n) + ADP-alpha-D-glucose = [(1->4)-alpha-D-glucosyl](n+1) + ADP + H(+) [RHEA:18189]
Other members. Genes: glgB (SAMN05192529_102235, A0A1H3W9Q1)
